1241982.8 (emmamglass/ProbioticsAndWomensHealth): Streptomycin biosynthesis
Organism: Chryseobacterium nakagawai
7 reactions and 15 genes.
The model file names no subsystems; reactions are grouped by the subsystem or pathway that their identifiers have in BiGG, VMH, KEGG or MetaCyc, so a group may be only a fragment of its pathway.
The model names genes by KEGG entries, such as cnk:EG343_16985. These are probably homologs, not this organism's own genes.

reaction | equation | compartment | EC | gene rule | PMID
rxn33715_c: Dttp:Alpha-D-Glucose-1-Phosphate Thymidylyltransferase | Glucose-1-phosphate + TTP <=> dTDPglucose + PPi | cytosol | 2.7.7.24 | cnk:EG343_16985 or xyl:ET495_09035 or lbi:LEPBI_I0518 or cnk:EG343_15940 | -
rxn33182_c: Dtdp-Glucose 4,6-Dehydratase | dTDPglucose => H2O + dTDP-4-oxo-6-deoxy-D-glucose | cytosol | 4.2.1.46 | cnk:EG343_15945 | -
rxn02000_c: dTDP-4-dehydro-6-deoxy-D-glucose 3,5-epimerase | dTDP-4-oxo-6-deoxy-D-glucose <=> dTDP-4-oxo-L-rhamnose | cytosol | 5.1.3.13 | cnk:EG343_08425 or sti:Sthe_0980 | -
rxn32259_c: Dtdp-4-Dehydrorhamnose Reductase | NADPH + H+ + dTDP-4-oxo-L-rhamnose <=> dTDP-rhamnose + NADP | cytosol | 1.1.1.133 | cnk:EG343_12245 | -
rxn34232_c: Hexokinase | ATP + D-Glucose <=> ADP + H+ + D-glucose-6-phosphate | cytosol | 2.7.1.1, 2.7.1.2 | cnk:EG343_13490 or cnk:EG343_15365 or cnk:EG343_22035 or myl:C3E77_01360 | -
rxn28001_c: Myo-Inositol-1(Or 4)-Monophosphatase | Inositol 3-phosphate + H2O => Phosphate + L-Inositol | cytosol | 3.1.3.25 | eat:EAT1b_2794 | -
rxn00879_c: myo-Inositol:NAD+ 2-oxidoreductase | NAD + L-Inositol <=> 2-Inosose + NADH + H+ | cytosol | 1.1.1.18 | vte:BHY08_01340 or pet:PEIBARAKI_5941 | -